A KEGG organism pathway
Organism: Campylobacter armoricus (Prokaryotes > Bacteria > Campylobacterota > Campylobacter)
Projected from a reference pathway through KEGG orthologs, so not all of it need apply to this organism.

Reaction sequence 1
Step 1: GTP => Formamidopyrimidine nucleoside triphosphate. GTP + H2O <=> Formamidopyrimidine nucleoside triphosphate (R00428, EC 3.5.4.16). Catalysed by GTP cyclohydrolase IA: folE (CARM_1509); GTP cyclohydrolase I: CARM_1025.
Step 2: Formamidopyrimidine nucleoside triphosphate => 2,5-Diaminopyrimidine nucleoside triphosphate. Formamidopyrimidine nucleoside triphosphate + H2O <=> 2,5-Diaminopyrimidine nucleoside triphosphate + Formate (R05046, EC 3.5.4.16). Catalysed by GTP cyclohydrolase IA: folE; GTP cyclohydrolase I: CARM_1025.
Step 3: 2,5-Diaminopyrimidine nucleoside triphosphate <=> 2,5-Diamino-6-(5'-triphosphoryl-3',4'-trihydroxy-2'-oxopentyl)-amino-4-oxopyrimidine (R05048, EC 3.5.4.16). Catalysed by GTP cyclohydrolase IA: folE; GTP cyclohydrolase I: CARM_1025.
Step 4: 2,5-Diamino-6-(5'-triphosphoryl-3',4'-trihydroxy-2'-oxopentyl)-amino-4-oxopyrimidine => 7,8-Dihydroneopterin 3'-triphosphate. 7,8-Dihydroneopterin 3'-triphosphate + H2O <=> 2,5-Diamino-6-(5'-triphosphoryl-3',4'-trihydroxy-2'-oxopentyl)-amino-4-oxopyrimidine (R04639, EC 3.5.4.16). Catalysed by GTP cyclohydrolase IA: folE; GTP cyclohydrolase I: CARM_1025.
Step 5: 7,8-Dihydroneopterin 3'-triphosphate => 6-Carboxy-5,6,7,8-tetrahydropterin. 7,8-Dihydroneopterin 3'-triphosphate + H2O <=> 6-Carboxy-5,6,7,8-tetrahydropterin + Acetaldehyde + Triphosphate (R09959, EC 4.1.2.50). Catalysed by 6-pyruvoyltetrahydropterin/6-carboxytetrahydropterin synthase: queD (CARM_1457).
Step 6: 6-Carboxy-5,6,7,8-tetrahydropterin => 7-Carboxy-7-carbaguanine. 6-Carboxy-5,6,7,8-tetrahydropterin <=> 7-Carboxy-7-carbaguanine + Ammonia (R10002, EC 4.3.99.3). Catalysed by 7-carboxy-7-deazaguanine synthase: queE (CARM_1458).
Step 7: 7-Carboxy-7-carbaguanine => 7-Cyano-7-carbaguanine. 2 ATP + Ammonia + 7-Carboxy-7-carbaguanine <=> 2 AMP + 2 Diphosphate + 7-Cyano-7-carbaguanine (R09978, EC 6.3.4.20). Catalysed by 7-cyano-7-deazaguanine synthase: queC (CARM_0796).
Step 8: 7-Cyano-7-carbaguanine => 7-Aminomethyl-7-carbaguanine. 7-Aminomethyl-7-carbaguanine + 2 NADP+ <=> 7-Cyano-7-carbaguanine + 2 NADPH + 2 H+ (R07605, EC 1.7.1.13). Catalysed by 7-cyano-7-deazaguanine reductase: queF (CARM_0011).

Reaction sequence 2
Step 1: GTP => (8S)-3',8-Cyclo-7,8-dihydroguanosine 5'-triphosphate. GTP + S-Adenosyl-L-methionine + Reduced acceptor <=> (8S)-3',8-Cyclo-7,8-dihydroguanosine 5'-triphosphate + 5'-Deoxyadenosine + L-Methionine + Acceptor (R09394, EC 4.1.99.22). Catalysed by GTP 3',8-cyclase: moaA (CARM_1459).
Step 2: (8S)-3',8-Cyclo-7,8-dihydroguanosine 5'-triphosphate => Precursor Z. (8S)-3',8-Cyclo-7,8-dihydroguanosine 5'-triphosphate + H2O <=> Precursor Z + Diphosphate (R11372, EC 4.6.1.17). Catalysed by cyclic pyranopterin monophosphate synthase: moaC (CARM_0111).
Step 3: Precursor Z => Molybdopterin. Precursor Z + 2 Thiocarboxy-[sulfur-carrier protein] <=> Molybdopterin + 2 Sulfur-carrier protein (R09395, EC 2.8.1.12). Catalysed by molybdopterin synthase catalytic subunit: moaE (CARM_0327).
Step 4: Molybdopterin => Adenylated molybdopterin. ATP + Molybdopterin <=> Diphosphate + Adenylated molybdopterin (R09726, EC 2.7.7.75). Catalysed by molybdopterin adenylyltransferase: mogA (CARM_0769).
Step 5: Adenylated molybdopterin => Molybdoenzyme molybdenum cofactor. Adenylated molybdopterin + Molybdate <=> Molybdoenzyme molybdenum cofactor + AMP + H2O (R09735, EC 2.10.1.1). Catalysed by molybdopterin molybdotransferase: moeA1 (CARM_0326), moeA2 (CARM_0808).

Reaction sequence 3 (genes listed for only part of it)
Step 1: GTP => Formamidopyrimidine nucleoside triphosphate. Reaction R00428 (folE, CARM_1025), as in step 1 of reaction sequence 1.
Step 2: Formamidopyrimidine nucleoside triphosphate => 2,5-Diaminopyrimidine nucleoside triphosphate. Reaction R05046 (folE, CARM_1025), as in step 2 of reaction sequence 1.
Step 3: 2,5-Diaminopyrimidine nucleoside triphosphate => 2,5-Diamino-6-(5'-triphosphoryl-3',4'-trihydroxy-2'-oxopentyl)-amino-4-oxopyrimidine. Reaction R05048 (folE, CARM_1025), as in step 3 of reaction sequence 1.
Step 4: 2,5-Diamino-6-(5'-triphosphoryl-3',4'-trihydroxy-2'-oxopentyl)-amino-4-oxopyrimidine => 7,8-Dihydroneopterin 3'-triphosphate. Reaction R04639 (folE, CARM_1025), as in step 4 of reaction sequence 1.
Step 5: 7,8-Dihydroneopterin 3'-triphosphate => Dihydroneopterin phosphate. Reaction R04638. No gene is listed for this step.
Step 6: Dihydroneopterin phosphate => 7,8-Dihydroneopterin. Reaction R04621. No gene is listed for this step.
Step 7: 7,8-Dihydroneopterin => 6-(Hydroxymethyl)-7,8-dihydropterin. 7,8-Dihydroneopterin <=> Glycolaldehyde + 6-(Hydroxymethyl)-7,8-dihydropterin (R03504, EC 4.1.2.25). Catalysed by 7,8-dihydroneopterin aldolase/epimerase/oxygenase: folB (CARM_0142).
Step 8: 6-(Hydroxymethyl)-7,8-dihydropterin => 6-Hydroxymethyl-7,8-dihydropterin diphosphate. ATP + 6-(Hydroxymethyl)-7,8-dihydropterin <=> AMP + 6-Hydroxymethyl-7,8-dihydropterin diphosphate (R03503, EC 2.7.6.3). Catalysed by 2-amino-4-hydroxy-6-hydroxymethyldihydropteridine diphosphokinase: folK (CARM_0203).
Step 9: From the product of step 7: 6-(Hydroxymethyl)-7,8-dihydropterin => Dihydropteroate. 6-(Hydroxymethyl)-7,8-dihydropterin + 4-Aminobenzoate <=> Dihydropteroate + H2O (R03066, EC 2.5.1.15). Catalysed by dihydropteroate synthase: folP (CARM_0736).
Step 10: From the product of step 8: 6-Hydroxymethyl-7,8-dihydropterin diphosphate => Dihydropteroate. 6-Hydroxymethyl-7,8-dihydropterin diphosphate + 4-Aminobenzoate <=> Diphosphate + Dihydropteroate (R03067, EC 2.5.1.15). Catalysed by dihydropteroate synthase: folP.
Step 11: Dihydropteroate => Dihydrofolate. ATP + Dihydropteroate + L-Glutamate <=> ADP + Orthophosphate + Dihydrofolate (R02237, EC 6.3.2.12, 6.3.2.17). Catalysed by dihydrofolate synthase / folylpolyglutamate synthase: folC (CARM_1058).
Step 12: Dihydrofolate <=> Tetrahydrofolate. Reaction R00936 or R00939. No gene is listed for this step.

Further reactions
GTP => 2,5-Diamino-6-(5-phospho-D-ribosylamino)pyrimidin-4(3H)-one. GTP + 4 H2O <=> Formate + 2,5-Diamino-6-(5-phospho-D-ribosylamino)pyrimidin-4(3H)-one + 2 Orthophosphate (R00425, EC 3.5.4.25). Catalysed by GTP cyclohydrolase II: ribA (CARM_1150); 3,4-dihydroxy 2-butanone 4-phosphate synthase / GTP cyclohydrolase II: ribAB (CARM_0667).
7,8-Dihydroneopterin 3'-triphosphate => 6-Pyruvoyltetrahydropterin. 7,8-Dihydroneopterin 3'-triphosphate <=> 6-Pyruvoyltetrahydropterin + Triphosphate (R04286, EC 4.2.3.12). Catalysed by 6-pyruvoyltetrahydropterin/6-carboxytetrahydropterin synthase: queD.
7,8-Dihydroneopterin => 7,8-Dihydroxanthopterin. 7,8-Dihydroneopterin + Oxygen <=> 7,8-Dihydroxanthopterin + Formate + Glycolaldehyde (R11037, EC 1.13.11.81). Catalysed by 7,8-dihydroneopterin aldolase/epimerase/oxygenase: folB.
7,8-Dihydroneopterin <=> 7,8-Dihydromonapterin (R11073, EC 5.1.99.8). Catalysed by 7,8-dihydroneopterin aldolase/epimerase/oxygenase: folB.
Tetrahydrofolate <=> THF-L-glutamate. ATP + Tetrahydrofolate + L-Glutamate <=> ADP + Orthophosphate + THF-L-glutamate (R00942, EC 6.3.2.17). Catalysed by dihydrofolate synthase / folylpolyglutamate synthase: folC.
Molybdoenzyme molybdenum cofactor => Guanylyl molybdenum cofactor. Molybdoenzyme molybdenum cofactor + GTP <=> Guanylyl molybdenum cofactor + Diphosphate (R11581, EC 2.7.7.77). Catalysed by molybdenum cofactor guanylyltransferase: mobA (CARM_1613).
Chorismate => 4-Amino-4-deoxychorismate. Chorismate + L-Glutamine <=> 4-Amino-4-deoxychorismate + L-Glutamate (R01716, EC 2.6.1.85). Catalysed by para-aminobenzoate synthetase component II: pabA (CARM_1008); para-aminobenzoate synthetase / 4-amino-4-deoxychorismate lyase: pabBC (CARM_1006).
4-Amino-4-deoxychorismate => 4-Aminobenzoate. 4-Amino-4-deoxychorismate <=> 4-Aminobenzoate + Pyruvate (R05553, EC 4.1.3.38). Catalysed by para-aminobenzoate synthetase / 4-amino-4-deoxychorismate lyase: pabBC.
THF-polyglutamate <=> THF-polyglutamate. ATP + THF-polyglutamate(n) + L-Glutamate <=> ADP + Orthophosphate + THF-polyglutamate(n+1) (R04241, EC 6.3.2.17). Catalysed by dihydrofolate synthase / folylpolyglutamate synthase: folC.

This pathway is Folate biosynthesis - Campylobacter armoricus.
KEGG pathway carm00790
Class: Metabolism > Metabolism of cofactors and vitamins

Modules complete in this genome
Molybdenum cofactor biosynthesis, GTP => molybdenum cofactor (M00880)
PreQ1 biosynthesis, GTP => 7-Aminomethyl-7-deazaguanine (M00988)
